Organism: Petunia axillaris
Source: MapMan bin assignment (PLAZA 5.0)

Transcription factor (2):
Peaxi162Scf00055g01910, Peaxi162Scf00744g00220

Protein (2):
Peaxi162Scf00082g00006, Peaxi162Scf00003g00491

MapMan bin: External stimuli response > pathogen > defense mechanisms > WRKY33-dependent plant immunity
Identifier: 26.9.3.3
Parent bin: External stimuli response > pathogen > defense mechanisms
Child terms with annotated genes: External stimuli response > pathogen > defense mechanisms > WRKY33-dependent plant immunity > transcription factor (WRKY33) (2); External stimuli response > pathogen > defense mechanisms > WRKY33-dependent plant immunity > WRKY33-activating protein (SIB) (2)
